Adenosylcobalamin biosynthesis in Nakamurella flava

Class: Cofactor biosynthesis. Proteins placed by automatic annotation (unreviewed entries).

Sub-pathway: cob(II)yrinate a,c-diamide from precorrin-2 (aerobic route)
Step 9 of 10: hydrogenobyrinic acid a,c-diamide synthase (glutamine-hydrolyzing) (EC 6.3.5.9). Genes: cobB (FDO65_12360, A0A4U6QFC1)
  hydrogenobyrinate + 2 L-glutamine + 2 ATP + 2 H2O = hydrogenobyrinate a,c-diamide + 2 L-glutamate + 2 ADP + 2 phosphate + 2 H(+) [RHEA:12544]

Sub-pathway: adenosylcobalamin from cob(II)yrinate a,c-diamide
Step 2 of 7: corrinoid adenosyltransferase (EC 2.5.1.17). Genes: FDO65_05335 (A0A4U6QKM5)
  2 cob(II)yrinate a,c diamide + reduced [electron-transfer flavoprotein] + 2 ATP = 2 adenosylcob(III)yrinate a,c-diamide + 2 triphosphate + oxidized [electron-transfer flavoprotein] + 3 H(+) [RHEA:11528]
  2 cob(II)alamin + reduced [electron-transfer flavoprotein] + 2 ATP = 2 adenosylcob(III)alamin + 2 triphosphate + oxidized [electron-transfer flavoprotein] + 3 H(+) [RHEA:28671]
Step 5 of 7: adenosylcobinamide-phosphate guanylyltransferase (EC 2.7.7.62); adenosylcobinamide kinase (EC 2.7.1.156). Genes: cobU (FDO65_12315, A0A4U6QDU0)
  adenosylcob(III)inamide phosphate + GTP + H(+) = adenosylcob(III)inamide-GDP + diphosphate [RHEA:22712]
  adenosylcob(III)inamide + GTP = adenosylcob(III)inamide phosphate + GDP + H(+) [RHEA:15765]
  adenosylcob(III)inamide + ATP = adenosylcob(III)inamide phosphate + ADP + H(+) [RHEA:15769]
Step 7 of 7: adenosylcobinamide-GDP ribazoletransferase (EC 2.7.8.26). Genes: cobS (FDO65_12320, A0A4U6QG19)
  alpha-ribazole + adenosylcob(III)inamide-GDP = adenosylcob(III)alamin + GMP + H(+) [RHEA:16049]
  alpha-ribazole 5'-phosphate + adenosylcob(III)inamide-GDP = adenosylcob(III)alamin 5'-phosphate + GMP + H(+) [RHEA:23560]

Not placed at a step:
Other members. Genes: cbiE (FDO65_12385, A0A4U6QDU9), FDO65_12435 (A0A4U6QDV9), cobD (FDO65_12310, A0A4U6QE01), cobQ (FDO65_12500, A0A4U6QEH1), FDO65_12440 (A0A4V6CRP5), cobM (FDO65_12390, A0A4V6CTA1), FDO65_12265 (A0A4V6CTE4)
